D-glycero-D-manno-heptose 7-phosphate biosynthesis in Zoogloea dura

Class: Carbohydrate biosynthesis. Proteins placed by automatic annotation (unreviewed entries).

Sub-pathway: D-glycero-alpha-D-manno-heptose 7-phosphate and D-glycero-beta-D-manno-heptose 7-phosphate from sedoheptulose 7-phosphate
Step 1 of 1: D-sedoheptulose-7-phosphate isomerase (EC 5.3.1.28). Genes: gmhA (HHL15_22160, A0A848GBG4)
  2 D-sedoheptulose 7-phosphate = D-glycero-alpha-D-manno-heptose 7-phosphate + D-glycero-beta-D-manno-heptose 7-phosphate [RHEA:27489]
